7,8-dihydroneopterin triphosphate biosynthesis in Alkalilimnicola ehrlichii

Class: Cofactor biosynthesis. Proteins placed by automatic annotation (unreviewed entries).

Sub-pathway: 7,8-dihydroneopterin triphosphate from GTP
Step 1 of 1: GTP cyclohydrolase I (EC 3.5.4.16). Genes: folE2 (CAL65_02885, A0A3E0X2P4)
  GTP + H2O = 7,8-dihydroneopterin 3'-triphosphate + formate + H(+) [RHEA:17473]
